Regulon: 905826 targets
Species: Arabidopsis lyrata
Database: PlantRegMap
Method: promoter motif matches that lie in conserved elements or pass the FunTFBS conservation filter

Targets with a functional binding site (FunTFBS) (11):
902899, 901398, 481515, 920121, 927817, 922050, 471949, 482511, 477329, 932480, 485608

Targets with a motif in a conserved element (86):
486086, 944763, 479498, 476725, 941236, 496711, 938599, 492967, 942130, 318695, 951872, 496943, 312479, 336484, 929447, 936643, 489576, 930985, 337864, 922436, 496008, 889950, 312551, 892225, 493429,
313807, 942048, 475187, 926401, 925982, 490855, 948687, 950552, 472100, 938734, 470078, 332796, 484637, 932069, 339024, 470821, 927489, 472790, 930984, 342275, 484424, 899595, 477722, 485410, 951330,
357610, 484738, 932610, 904968, 482041, 892416, 478263, 888791, 349127, 940930, 928122, 918162, 342019, 476579, 496440, 896356, 481047, 316373, 934868, 492531, 488753, 489282, 940775, 497377, 479472,
477941, 496828, 491546, 473413, 948900, 910318, 897334, 325480, 322367, 929882, 323700
